L-valine degradation in Cereibacter sphaeroides 2.4.1

Class: Amino-acid degradation. Proteins placed by automatic annotation (unreviewed entries).

Member: 3-hydroxyisobutyrate dehydrogenase (EC 1.1.1.31). Genes: RSP_0154 (Q3J1K8)
  3-hydroxy-2-methylpropanoate + NAD(+) = 2-methyl-3-oxopropanoate + NADH + H(+) [RHEA:17681]
